A KEGG organism pathway
Organism: Parolsenella catena (Prokaryotes > Bacteria > Actinomycetota > Parolsenella)
Derived from the reference map by orthology, which does not show that the pathway is active here.

Genes
tagO (Pcatena_11190): UDP-phosphate N-acetyl-glucosaminyl transferase [K02851; EC 2.7.8.33, 2.7.8.35]

The pathway described above: O-Antigen repeat unit biosynthesis - Parolsenella catena
KEGG pathway pcat00542
Class: Metabolism > Glycan biosynthesis and metabolism
